Protoporphyrin-IX biosynthesis in Salmo trutta

Class: Porphyrin-containing compound metabolism. Proteins placed by automatic annotation (unreviewed entries).

Sub-pathway: 5-aminolevulinate from glycine
Step 1 of 1: 5-aminolevulinate synthase (EC 2.3.1.37). Genes: ALAS1 (A0A673W770), ALAS2 (A0A674CRD4)
  succinyl-CoA + glycine + H(+) = 5-aminolevulinate + CO2 + CoA [RHEA:12921]

Sub-pathway: coproporphyrinogen-III from 5-aminolevulinate
Step 1 of 4: porphobilinogen synthase (EC 4.2.1.24). Genes: ALAD (A0A673XEH6)
  2 5-aminolevulinate = porphobilinogen + 2 H2O + H(+) [RHEA:24064]
Step 2 of 4: hydroxymethylbilane synthase (EC 2.5.1.61). Genes: HMBS (A0A673XAV9)
  4 porphobilinogen + H2O = hydroxymethylbilane + 4 NH4(+) [RHEA:13185]
Step 3 of 4: uroporphyrinogen-III synthase (EC 4.2.1.75). Genes: UROS (A0A674DHC1)
  hydroxymethylbilane = uroporphyrinogen III + H2O [RHEA:18965]
Step 4 of 4: uroporphyrinogen decarboxylase (EC 4.1.1.37). Genes: UROD (A0A673Y7I4)
  uroporphyrinogen III + 4 H(+) = coproporphyrinogen III + 4 CO2 [RHEA:19865]
  uroporphyrinogen I + 4 H(+) = coproporphyrinogen I + 4 CO2 [RHEA:31239]

Sub-pathway: protoporphyrinogen-IX from coproporphyrinogen-III (O2 route)
Step 1 of 1: coproporphyrinogen oxidase (EC 1.3.3.3). Genes: cpox (A0A674CP39)
  coproporphyrinogen III + O2 + 2 H(+) = protoporphyrinogen IX + 2 CO2 + 2 H2O [RHEA:18257]

Sub-pathway: protoporphyrin-IX from protoporphyrinogen-IX
Step 1 of 1: protoporphyrinogen oxidase (EC 1.3.3.4). Genes: PPOX (A0A673X2C3)
  protoporphyrinogen IX + 3 O2 = protoporphyrin IX + 3 H2O2 [RHEA:25576]

Not placed at a step:
Other members. Genes: CPOX (A0A673X0B8), HMBS (A0A673X1M0), UROS (A0A674DHZ2)
